Organism: Bos taurus

Ligands in cell-cell communication lists:
1. APOE (Apolipoprotein E): listed by ConnectomeDB2025; inferred from the human pair; PMID 12167620
2. CLU (Clusterin): listed by ConnectomeDB2025; inferred from the human pair; PMID 24381170
3. LPL (Lipoprotein lipase): listed by ConnectomeDB2025; inferred from the human pair; PMID 7592875
4. PLAU (Urokinase-type plasminogen activator): listed by ConnectomeDB2025; inferred from the human pair; PMID 7592875
5. RELN (Reelin (Fragment)): listed by ConnectomeDB2025; inferred from the human pair; PMID 10571240, 10571241, 12899622
6. SERPINE1 (Plasminogen activator inhibitor 1): listed by ConnectomeDB2025; inferred from the human pair; PMID 7592875
7. TFPI: listed by ConnectomeDB2025; inferred from the human pair; PMID 11278667
8. THBS1 (Thrombospondin-1): listed by ConnectomeDB2025; inferred from the human pair; PMID 18946489

Receptor: VLDLR